Glycine biosynthesis in Mycetocola miduiensis

Class: Amino-acid biosynthesis. Proteins placed by automatic annotation (unreviewed entries).

Sub-pathway: glycine from L-serine
Step 1 of 1: glycine hydroxymethyltransferase (EC 2.1.2.1). Genes: glyA (SAMN05216219_2795, A0A1I5D836)
  (6R)-5,10-methylene-5,6,7,8-tetrahydrofolate + glycine + H2O = (6S)-5,6,7,8-tetrahydrofolate + L-serine [RHEA:15481]
